A KEGG organism pathway
Organism: Paraurantiacibacter namhicola (Prokaryotes > Bacteria > Alphaproteobacteria > Paraurantiacibacter)
Projected from a reference pathway through KEGG orthologs, so not all of it need apply to this organism.

Reactions
* 4-Methylbenzyl alcohol => p-Tolualdehyde. 4-Methylbenzyl alcohol + NAD+ <=> p-Tolualdehyde + NADH + H+ (R05282, EC 1.1.1.90). Catalysed by aryl-alcohol dehydrogenase: xylB (A6F65_02179).
* 2-Methylbenzyl alcohol => 2-Methylbenzaldehyde. 2-Methylbenzyl alcohol + NAD+ <=> 2-Methylbenzaldehyde + NADH + H+ (R05348, EC 1.1.1.90). Catalysed by aryl-alcohol dehydrogenase: xylB.
* 3-Methylbenzyl alcohol => 3-Methylbenzaldehyde. 3-Methylbenzyl alcohol + NAD+ <=> 3-Methylbenzaldehyde + NADH + H+ (R05347, EC 1.1.1.90). Catalysed by aryl-alcohol dehydrogenase: xylB.
* 2-Hydroxy-2,4-pentadienoate => 4-Hydroxy-2-oxopentanoate. 2-Hydroxy-2,4-pentadienoate + H2O <=> 4-Hydroxy-2-oxopentanoate (R02601, EC 4.2.1.80). Catalysed by 2-keto-4-pentenoate hydratase: A6F65_01023, mhpD (A6F65_02137).

Name of this pathway: Xylene degradation - Paraurantiacibacter namhicola
KEGG pathway anh00622
Class: Metabolism > Xenobiotics biodegradation and metabolism
